Glucan Metabolism in Streptomyces fulvoviolaceus NRRL B 2870
Subsystem of EMBL GEMs Streptomyces fulvoviolaceus NRRL B 2870, a genome-scale metabolic model of Streptomyces fulvoviolaceus NRRL B 2870. It holds 5 reactions and 4 genes.
The model file names no subsystems; reactions are grouped by the subsystem or pathway that their identifiers have in BiGG, VMH, KEGG or MetaCyc, so a group may be only a fragment of its pathway.

1. Glucan hydrolysis by beta-1,4- and beta-1,3 glucosidase
   3 H2O + Beta-1,3/1,4-glucan (Barley, n=4, Glc beta1->3,4 Glc) → 4 D-Glucose  (cytosol)
   Genes: WP_030610244.1 or WP_030611460.1 or WP_030615226.1

2. Glucan hydrolysis by beta-1,4- and beta-1,3 glucosidase
   5 H2O + Beta-1,3/1,4-glucan (Barley, n=6, Glc beta1->3,4 Glc) → 6 D-Glucose  (cytosol)
   Genes: WP_030610244.1 or WP_030611460.1 or WP_030615226.1

3. Glucan hydrolysis by beta-1,4- and beta-1,3 glucosidase
   249 H2O + Beta-1,3/1,4-glucan (Barley, n=1500, Glc beta1->3,4 Glc) → 250 Beta-1,3/1,4-glucan (Barley, n=6, Glc beta1->3,4 Glc)  (extracellular space)
   Genes: WP_030602283.1

4. Glucan hydrolysis by beta-1,4- and beta-1,3 glucosidase
   309 H2O + Beta-1,3/1,4-glucan (Barley, n=1500, Glc beta1->3,4 Glc) → 180 Beta-1,3/1,4-glucan (Barley, n=4, Glc beta1->3,4 Glc) + 130 Beta-1,3/1,4-glucan (Barley, n=6, Glc beta1->3,4 Glc)  (extracellular space)
   Genes: WP_030602283.1

5. Glucan hydrolysis by beta-1,4- and beta-1,3 glucosidase
   374 H2O + Beta-1,3/1,4-glucan (Barley, n=1500, Glc beta1->3,4 Glc) → 375 Beta-1,3/1,4-glucan (Barley, n=4, Glc beta1->3,4 Glc)  (extracellular space)
   Genes: WP_030602283.1